One subsystem of AGORA2 Prevotella micans F0438, a genome-scale metabolic model of Prevotella micans F0438, version 2.01: 8 reactions and 9 genes.
Reactions are grouped by the subsystem they have in other AGORA2 strains.

1. 5aizc decarboxylase, EC 4.1.1.21
   5-amino-1-(5-phospho-D-ribosyl)imidazole-4-carboxylate + H+ => 5-amino-1-(5-phospho-D-ribosyl)imidazole + CO2  (cytoplasm)
   Genes: (unknown gene and HMPREF9140_RS04245) or HMPREF9140_RS04245

2. 5-Nucleotidase (IMP), EC 3.1.3.5, 3.1.3.99
   H2O + IMP => Inosine + phosphate  (cytoplasm)
   Genes: HMPREF9140_RS06185 or HMPREF9140_RS04275 or HMPREF9140_RS06190 or HMPREF9140_RS03880

3. Purine-Nucleoside Phosphorylase (Inosine), EC 2.4.2.1, 2.4.2.15
   Inosine + phosphate <=> Hypoxanthine + alpha-D-Ribose 1-phosphate  (cytoplasm)
   Genes: HMPREF9140_RS06555 or HMPREF9140_RS02745

4. Purine-Nucleoside Phosphorylase (Deoxyinosine), EC 2.4.2.1, 2.4.2.4
   Deoxyinosine + phosphate <=> 2-Deoxy-D-ribose 1-phosphate + Hypoxanthine  (cytoplasm)
   Genes: HMPREF9140_RS02745 or HMPREF9140_RS06555

5. Purine-Nucleoside Phosphorylase (Deoxyadenosine), EC 2.4.2.1
   2-deoxyadenosine + phosphate <=> 2-Deoxy-D-ribose 1-phosphate + Adenine  (cytoplasm)
   Genes: HMPREF9140_RS06555 or HMPREF9140_RS02745

6. Purine-Nucleoside Phosphorylase (Deoxyguanosine), EC 2.4.2.1, 2.4.2.4
   Deoxyguanosine + phosphate <=> 2-Deoxy-D-ribose 1-phosphate + Guanine  (cytoplasm)
   Genes: HMPREF9140_RS02745 or HMPREF9140_RS06555

7. Purine-Nucleoside Phosphorylase (Guanosine), EC 2.4.2.1, 2.4.2.15
   Guanosine + phosphate <=> Guanine + alpha-D-Ribose 1-phosphate  (cytoplasm)
   Genes: HMPREF9140_RS02745 or HMPREF9140_RS06555

8. Xanthine phosphoribosyltransferase, reversible, EC 2.4.2.22, 2.4.2.8
   Diphosphate + Xanthosine 5-phosphate <=> 5-Phospho-alpha-D-ribose 1-diphosphate + Xanthine  (cytoplasm)
   Genes: HMPREF9140_RS02230 or HMPREF9140_RS09725

Genes: HMPREF9140_RS04245, HMPREF9140_RS06185, HMPREF9140_RS04275, HMPREF9140_RS06190, HMPREF9140_RS03880, HMPREF9140_RS06555, HMPREF9140_RS02745, HMPREF9140_RS02230, HMPREF9140_RS09725

Subsystem: Purine catabolism